Organism: Permianibacter aggregans HW001, genome GCF_009756665.1 (Gammaproteobacteria); 7 of 9 orthologous groups of one pathway present.

- FolE, GTP cyclohydrolase I (COG0302; EC 3.5.4.16): E2H98_RS02255 (WP_133587392.1, 187 aa)
- PhoA, Alkaline phosphatase (COG1785; EC 3.1.3.1): E2H98_RS05965 (WP_133592098.1, 504 aa)
- FolB, Dihydroneopterin aldolase (COG1539; EC 4.1.2.25): E2H98_RS07085 (WP_133588486.1, 119 aa)
- FolK, 7,8-dihydro-6-hydroxymethylpterin-pyrophosphokinase (COG0801; EC 2.7.6.3): E2H98_RS07080 (WP_157591288.1, 178 aa), E2H98_RS13670 (WP_133591754.1, 160 aa)
- FolP, Dihydropteroate synthase (COG0294; EC 2.5.1.15): E2H98_RS13245 (WP_133593491.1, 274 aa)
- FolC, Folylpolyglutamate synthase/Dihydrofolate synthase (COG0285; EC 6.3.2.12;EC 6.3.2.17): E2H98_RS02130 (WP_232475449.1, 419 aa)
- FolA, Dihydrofolate reductase (COG0262; EC 1.5.1.3): E2H98_RS12725 (WP_133588922.1, 191 aa), E2H98_RS13080 (WP_133588793.1, 187 aa)
Not found in this genome: FolE2 (COG1469), NIF3 (COG0327)

Pathway or system: Folate biosynthesis.
